# Protein homeostasis > protein quality control > cytosolic  Hsp70 chaperone system > nucleotide exchange factor (FES1)

Organism: Aquilegia oxysepala
Source: MapMan bin assignment (PLAZA 5.0)

Genes assigned to this bin (1):
- Aqoxy1G00886

Identifier: 19.1.5.3
Parent bin: Protein homeostasis > protein quality control > cytosolic  Hsp70 chaperone system
